Organism: Candidatus Pantoea deserta. Proteins placed by automatic annotation (unreviewed entries).

Sub-pathway: succinate from succinyl-CoA (ligase route)
Step 1 of 1: succinate--CoA ligase (ADP-forming) (EC 6.2.1.5); succinate--CoA ligase (GDP-forming) (EC 6.2.1.4). Genes: sucC (BBB56_04530, A0A3N4P8R1), sucD (BBB56_04535, A0A3N4PBI5)
  succinate + ATP + CoA = succinyl-CoA + ADP + phosphate [RHEA:17661]
  GTP + succinate + CoA = succinyl-CoA + GDP + phosphate [RHEA:22120]

Sub-pathway: fumarate from succinate (eukaryal route)
Step 1 of 1: succinate dehydrogenase (EC 1.3.5.1). Genes: BBB56_04510 (A0A3N4PW52)
  a quinone + succinate = fumarate + a quinol [RHEA:40523]

Sub-pathway: (S)-malate from fumarate
Step 1 of 1: fumarate hydratase (EC 4.2.1.2). Genes: fumC (BBB56_19420, A0A3N4NI72)
  (S)-malate = fumarate + H2O [RHEA:12460]

Sub-pathway: oxaloacetate from (S)-malate (quinone route)
Step 1 of 1: malate dehydrogenase (quinone) (EC 1.1.5.4). Genes: mqo (BBB56_21330, A0A3N4NHN8), mqo (BBB56_09740, A0A3N4PA35)
  (S)-malate + a quinone = a quinol + oxaloacetate [RHEA:46012]

Sub-pathway: isocitrate from oxaloacetate
Step 1 of 2: citrate synthase (unknown stereospecificity) (EC 2.3.3.16); citrate (Si)-synthase (EC 2.3.3.1). Genes: BBB56_04495 (A0A3N4PFZ0)
  oxaloacetate + acetyl-CoA + H2O = citrate + CoA + H(+) [RHEA:16845]
Step 2 of 2: aconitate hydratase (EC 4.2.1.3). Genes: acnA (BBB56_19990, A0A3N4NK86), acnA (BBB56_07380, A0A3N4PEH1)
  citrate = D-threo-isocitrate [RHEA:10336]
Step 2 of 2: aconitate hydratase (EC 4.2.1.3); 2-methylisocitrate dehydratase (EC 4.2.1.99). Genes: acnB (BBB56_00385, A0A3N4PLY5)
  citrate = D-threo-isocitrate [RHEA:10336]
  (2S,3R)-3-hydroxybutane-1,2,3-tricarboxylate = 2-methyl-cis-aconitate + H2O [RHEA:17941]

Not placed at a step:
Other members. Genes: BBB56_04505 (A0A3N4P512)

Pathway: tricarboxylic acid cycle (carbohydrate metabolism) in Candidatus Pantoea deserta.
